eciYali_batch (ecModels, model): Reactions with no subsystem (part 3 of 9)
Organism: Yarrowia lipolytica CLIB122
1820 reactions and 781 genes.

- H2O [peroxisome] + trans-dec-2-enoyl-CoA [peroxisome] + 3.858e-06 prot_F2Z6I5 [cytoplasm] → (R)-3-hydroxydecanoyl-CoA [peroxisome]. 2-enoyl-CoA hydratase (3-hydroxydecanoyl-CoA) (No1), encoded by YALI0E15378g.
- NAD [peroxisome] + (R)-3-hydroxydecanoyl-CoA [peroxisome] + 3.858e-06 prot_F2Z6I5 [cytoplasm] → 3-oxodecanoyl-CoA [peroxisome] + H+ [peroxisome] + NADH [peroxisome]. 3-hydroxyacyl-CoA dehydrogenase (3-oxodecanoyl-CoA) (No1), encoded by YALI0E15378g.
- H2O [peroxisome] + trans-dodec-2-enoyl-CoA [peroxisome] + 3.858e-06 prot_F2Z6I5 [cytoplasm] → (R)-3-hydroxylauroyl-CoA [peroxisome]. 2-enoyl-CoA hydratase (3-hydroxydodecanoyl-CoA) (No1), encoded by YALI0E15378g.
- NAD [peroxisome] + (R)-3-hydroxylauroyl-CoA [peroxisome] + 3.858e-06 prot_F2Z6I5 [cytoplasm] → 3-oxolauroyl-CoA [peroxisome] + H+ [peroxisome] + NADH [peroxisome]. 3-hydroxyacyl-CoA dehydrogenase (3-oxododecanoyl-CoA) (No1), encoded by YALI0E15378g.
- H2O [peroxisome] + trans-tetradec-2-enoyl-CoA [peroxisome] + 3.858e-06 prot_F2Z6I5 [cytoplasm] → (S)-3-hydroxytetradecanoyl-CoA [peroxisome]. 2-enoyl-CoA hydratase (3-hydroxytetradecanoyl-CoA) (No1), encoded by YALI0E15378g.
- H2O [peroxisome] + hexadec-2-enoyl-CoA [peroxisome] + 3.858e-06 prot_F2Z6I5 [cytoplasm] → (S)-3-hydroxypalmitoyl-CoA [peroxisome]. 2-enoyl-CoA hydratase (3-hydroxyhexadecanoyl-CoA) (No1), encoded by YALI0E15378g.
- NAD [peroxisome] + (S)-3-hydroxypalmitoyl-CoA [peroxisome] + 3.858e-06 prot_F2Z6I5 [cytoplasm] → 3-oxopalmitoyl-CoA [peroxisome] + H+ [peroxisome] + NADH [peroxisome]. 3-hydroxyacyl-CoA dehydrogenase (3-oxohexadecanoyl-CoA) (No1), encoded by YALI0E15378g.
- H2O [peroxisome] + trans-octadec-2-enoyl-CoA [peroxisome] + 3.858e-06 prot_F2Z6I5 [cytoplasm] → 3-hydroxyoctadecanoyl-CoA [peroxisome]. 2-enoyl-CoA hydratase (3-hydroxyoctadecanoyl-CoA) (No1), encoded by YALI0E15378g.
- NAD [peroxisome] + 3-hydroxyoctadecanoyl-CoA [peroxisome] + 3.858e-06 prot_F2Z6I5 [cytoplasm] → 3-oxooctadecanoyl-CoA [peroxisome] + H+ [peroxisome] + NADH [peroxisome]. 3-hydroxyacyl-CoA dehydrogenase (3-oxooctadecanoyl-CoA) (No1), encoded by YALI0E15378g.
- H2O [peroxisome] + trans-hexacos-2-enoyl-CoA [peroxisome] + 3.858e-06 prot_F2Z6I5 [cytoplasm] → (S)-3-hydroxyhexacosanoyl-CoA [peroxisome]. 2-enoyl-CoA hydratase (3-hydroxyhexacosanoyl-CoA) (No1), encoded by YALI0E15378g.
- NAD [peroxisome] + (S)-3-hydroxyhexacosanoyl-CoA [peroxisome] + 3.858e-06 prot_F2Z6I5 [cytoplasm] → 3-oxohexacosanoyl-CoA [peroxisome] + H+ [peroxisome] + NADH [peroxisome]. 3-hydroxyacyl-CoA dehydrogenase (3-oxohexacosanoyl-CoA) (No1), encoded by YALI0E15378g.
- H2O [peroxisome] + trans-but-2-enoyl-CoA [peroxisome] + 3.858e-06 prot_F2Z6I5 [cytoplasm] → (R)-3-hydroxybutanoyl-CoA [peroxisome]. 2-enoyl-CoA hydratase (3-hydroxybutanoyl-CoA) (No1), encoded by YALI0E15378g.
- NAD [peroxisome] + (R)-3-hydroxybutanoyl-CoA [peroxisome] + 3.858e-06 prot_F2Z6I5 [cytoplasm] → H+ [peroxisome] + acetoacetyl-CoA [peroxisome] + NADH [peroxisome]. 3-hydroxyacyl-CoA dehydrogenase (3-oxobutanoyl-CoA) (No1), encoded by YALI0E15378g.
- H2O [peroxisome] + trans-hex-2-enoyl-CoA [peroxisome] + 3.858e-06 prot_F2Z6I5 [cytoplasm] → (R)-3-hydroxyhexanoyl-CoA [peroxisome]. 2-enoyl-CoA hydratase (3-hydroxyhexanoyl-CoA) (No1), encoded by YALI0E15378g.
- NAD [peroxisome] + (R)-3-hydroxyhexanoyl-CoA [peroxisome] + 3.858e-06 prot_F2Z6I5 [cytoplasm] → H+ [peroxisome] + 3-oxohexanoyl-CoA [peroxisome] + NADH [peroxisome]. 3-hydroxyacyl-CoA dehydrogenase (3-oxohexanoyl-CoA) (No1), encoded by YALI0E15378g.
- H2O [peroxisome] + trans-oct-2-enoyl-CoA [peroxisome] + 3.858e-06 prot_F2Z6I5 [cytoplasm] → (R)-3-hydroxyoctanoyl-CoA [peroxisome]. 2-enoyl-CoA hydratase (3-hydroxyoctanoyl-CoA) (No1), encoded by YALI0E15378g.
- NAD [peroxisome] + (R)-3-hydroxyoctanoyl-CoA [peroxisome] + 3.858e-06 prot_F2Z6I5 [cytoplasm] → H+ [peroxisome] + 3-oxooctanoyl-CoA [peroxisome] + NADH [peroxisome]. 3-hydroxyacyl-CoA dehydrogenase (3-oxooctanoyl-CoA) (No1), encoded by YALI0E15378g.
- H2O [peroxisome] + trans-icos-2-enoyl-CoA [peroxisome] + 3.858e-06 prot_F2Z6I5 [cytoplasm] → (R)-3-hydroxyicosanoyl-CoA [peroxisome]. 2-enoyl-CoA hydratase (3-hydroxyicosanoyl-CoA) (No1), encoded by YALI0E15378g.
- NAD [peroxisome] + (R)-3-hydroxyicosanoyl-CoA [peroxisome] + 3.858e-06 prot_F2Z6I5 [cytoplasm] → H+ [peroxisome] + 3-oxoicosanoyl-CoA [peroxisome] + NADH [peroxisome]. 3-hydroxyacyl-CoA dehydrogenase (3-oxoicosanoyl-CoA) (No1), encoded by YALI0E15378g.
- H2O [peroxisome] + trans-docos-2-enoyl-CoA [peroxisome] + 3.858e-06 prot_F2Z6I5 [cytoplasm] → (R)-3-hydroxydocosanoyl-CoA [peroxisome]. 2-enoyl-CoA hydratase (3-hydroxydocosanoyl-CoA) (No1), encoded by YALI0E15378g.
- NAD [peroxisome] + (R)-3-hydroxydocosanoyl-CoA [peroxisome] + 3.858e-06 prot_F2Z6I5 [cytoplasm] → H+ [peroxisome] + 3-oxodocosanoyl-CoA [peroxisome] + NADH [peroxisome]. 3-hydroxyacyl-CoA dehydrogenase (3-oxodocosanoyl-CoA) (No1), encoded by YALI0E15378g.
- H2O [peroxisome] + trans-tetracos-2-enoyl-CoA [peroxisome] + 3.858e-06 prot_F2Z6I5 [cytoplasm] → (R)-3-hydroxytetracosanoyl-CoA [peroxisome]. 2-enoyl-CoA hydratase (3-hydroxytetracosanoyl-CoA) (No1), encoded by YALI0E15378g.
- NAD [peroxisome] + (R)-3-hydroxytetracosanoyl-CoA [peroxisome] + 3.858e-06 prot_F2Z6I5 [cytoplasm] → H+ [peroxisome] + 3-oxotetracosanoyl-CoA [peroxisome] + NADH [peroxisome]. 3-hydroxyacyl-CoA dehydrogenase (3-oxotetracosanoyl-CoA) (No1), encoded by YALI0E15378g.
- H2O [peroxisome] + trans-2,cis-9-hexadecadienoyl-CoA [peroxisome] + 3.858e-06 prot_F2Z6I5 [cytoplasm] → (R)-3-hydroxy-cis-hexadec-9-enoyl-CoA [peroxisome]. 2-enoyl-CoA hydratase (3-hydroxy-cis-hexadec-9-enoyl-CoA) (No1), encoded by YALI0E15378g.
- NAD [peroxisome] + (R)-3-hydroxy-cis-hexadec-9-enoyl-CoA [peroxisome] + 3.858e-06 prot_F2Z6I5 [cytoplasm] → H+ [peroxisome] + 3-oxo-cis-hexadec-9-enoyl-CoA [peroxisome] + NADH [peroxisome]. 3-hydroxyacyl-CoA dehydrogenase (3-oxo-cis-hexadec-9-enoyl-CoA) (No1), encoded by YALI0E15378g.
- H2O [peroxisome] + trans-2,cis-7-tetradecadienoyl-CoA [peroxisome] + 3.858e-06 prot_F2Z6I5 [cytoplasm] → (R)-3-hydroxy-cis-tetradec-7-enoyl-CoA [peroxisome]. 2-enoyl-CoA hydratase (3-hydroxy-cis-tetradec-7-enoyl-CoA) (No1), encoded by YALI0E15378g.
- NAD [peroxisome] + (R)-3-hydroxy-cis-tetradec-7-enoyl-CoA [peroxisome] + 3.858e-06 prot_F2Z6I5 [cytoplasm] → H+ [peroxisome] + 3-oxo-cis-tetradec-7-enoyl-CoA [peroxisome] + NADH [peroxisome]. 3-hydroxyacyl-CoA dehydrogenase (3-oxo-cis-tetradec-7-enoyl-CoA) (No1), encoded by YALI0E15378g.
- H2O [peroxisome] + trans-2,cis-5-dodecadienoyl-CoA [peroxisome] + 3.858e-06 prot_F2Z6I5 [cytoplasm] → (R)-3-hydroxy-cis-dodec-5-enoyl-CoA [peroxisome]. 2-enoyl-CoA hydratase (3-hydroxy-cis-dodec-5-enoyl-CoA) (No1), encoded by YALI0E15378g.
- NAD [peroxisome] + (R)-3-hydroxy-cis-dodec-5-enoyl-CoA [peroxisome] + 3.858e-06 prot_F2Z6I5 [cytoplasm] → H+ [peroxisome] + 3-oxo-cis-dodec-5-enoyl-CoA [peroxisome] + NADH [peroxisome]. 3-hydroxyacyl-CoA dehydrogenase (3-oxo-cis-dodec-5-enoyl-CoA) (No1), encoded by YALI0E15378g.
- H2O [peroxisome] + trans-2,cis-9-octadecadienoyl-CoA [peroxisome] + 3.858e-06 prot_F2Z6I5 [cytoplasm] → (R)-3-hydroxy-cis-octadec-9-enoyl-CoA [peroxisome]. 2-enoyl-CoA hydratase (3-hydroxy-cis-octadec-9-enoyl-CoA) (No1), encoded by YALI0E15378g.
- NAD [peroxisome] + (R)-3-hydroxy-cis-octadec-9-enoyl-CoA [peroxisome] + 3.858e-06 prot_F2Z6I5 [cytoplasm] → H+ [peroxisome] + 3-oxo-cis-octadec-9-enoyl-CoA [peroxisome] + NADH [peroxisome]. 3-hydroxyacyl-CoA dehydrogenase (3-oxo-cis-octadec-9-enoyl-CoA) (No1), encoded by YALI0E15378g.
- H2O [peroxisome] + trans-2,cis-7-hexadecadienoyl-CoA [peroxisome] + 3.858e-06 prot_F2Z6I5 [cytoplasm] → (R)-3-hydroxy-cis-hexadec-7-enoyl-CoA [peroxisome]. 2-enoyl-CoA hydratase (3-hydroxy-cis-hexadec-7-enoyl-CoA) (No1), encoded by YALI0E15378g.
- NAD [peroxisome] + (R)-3-hydroxy-cis-hexadec-7-enoyl-CoA [peroxisome] + 3.858e-06 prot_F2Z6I5 [cytoplasm] → H+ [peroxisome] + 3-oxo-cis-hexadec-7-enoyl-CoA [peroxisome] + NADH [peroxisome]. 3-hydroxyacyl-CoA dehydrogenase (3-oxo-cis-hexadec-7-enoyl-CoA) (No1), encoded by YALI0E15378g.
- H2O [peroxisome] + trans-2,cis-5-tetradecadienoyl-CoA [peroxisome] + 3.858e-06 prot_F2Z6I5 [cytoplasm] → (R)-3-hydroxy-cis-tetradec-5-enoyl-CoA [peroxisome]. 2-enoyl-CoA hydratase (3-hydroxy-cis-tetradec-5-enoyl-CoA) (No1), encoded by YALI0E15378g.
- NAD [peroxisome] + (R)-3-hydroxy-cis-tetradec-5-enoyl-CoA [peroxisome] + 3.858e-06 prot_F2Z6I5 [cytoplasm] → H+ [peroxisome] + 3-oxo-cis-tetradec-5-enoyl-CoA [peroxisome] + NADH [peroxisome]. 3-hydroxyacyl-CoA dehydrogenase (3-oxo-cis-tetradec-5-enoyl-CoA) (No1), encoded by YALI0E15378g.
- 51.0677 prot_pool → prot_F2Z6J4 in the cytoplasm. draw_prot_F2Z6J4, encoded by YALI0A09042g.
- 53.2585 prot_pool → prot_O74932 in the cytoplasm. draw_prot_O74932, encoded by YALI0E14685g.
- 77.2809 prot_pool → prot_O74934 in the cytoplasm. draw_prot_O74934, encoded by YALI0E32835g.
- 78.6901 prot_pool → prot_O74935 in the cytoplasm. draw_prot_O74935, encoded by YALI0F10857g.
- 78.0089 prot_pool → prot_O74936 in the cytoplasm. draw_prot_O74936, encoded by YALI0D24750g.
- 43.3585 prot_pool → prot_P18120 in the cytoplasm. draw_prot_P18120, encoded by YALI0C00407g.
- 44.7718 prot_pool → prot_P29407 in the cytoplasm. draw_prot_P29407, encoded by YALI0D12400g.
- 56.6672 prot_pool → prot_P30614 in the cytoplasm. draw_prot_P30614, encoded by YALI0F09185g.
- 231.34 prot_pool → prot_P34229 in the cytoplasm. draw_prot_P34229, encoded by YALI0B15059g.
- 40.6117 prot_pool → prot_P38997 in the cytoplasm. draw_prot_P38997, encoded by YALI0B15444g.
- 60.0481 prot_pool → prot_P41555 in the cytoplasm. draw_prot_P41555, encoded by YALI0C16885g.
- 23.6815 prot_pool → prot_P41923 in the cytoplasm. draw_prot_P41923, encoded by YALI0F21527g.
- 103.752 prot_pool → prot_P59680 in the cytoplasm. draw_prot_P59680, encoded by YALI0D16357g.
- 43.0587 prot_pool → prot_Q05493 in the cytoplasm. draw_prot_Q05493, encoded by YALI0E18568g.
- 31.6295 prot_pool → prot_Q12724 in the cytoplasm. draw_prot_Q12724, encoded by YALI0E26741g.
- 48.274 prot_pool → prot_Q12725 in the cytoplasm. draw_prot_Q12725, encoded by YALI0F05390g.
- 48.4362 prot_pool → prot_Q12726 in the cytoplasm. draw_prot_Q12726, encoded by YALI0F31075g.
- 63.0045 prot_pool → prot_Q6BZP5 in the cytoplasm. draw_prot_Q6BZP5, encoded by YALI0F31999g.
- 100.992 prot_pool → prot_Q6BZQ3 in the cytoplasm. draw_prot_Q6BZQ3, encoded by YALI0F31735g.
- 24.0647 prot_pool → prot_Q6BZS4 in the cytoplasm. draw_prot_Q6BZS4, encoded by YALI0F31273g.
- 55.8199 prot_pool → prot_Q6BZT7 in the cytoplasm. draw_prot_Q6BZT7, encoded by YALI0F30987g.
- 32.0491 prot_pool → prot_Q6BZU4 in the cytoplasm. draw_prot_Q6BZU4, encoded by YALI0F30833g.
- 36.4741 prot_pool → prot_Q6BZU5 in the cytoplasm. draw_prot_Q6BZU5, encoded by YALI0F30811g.
- D-arabinose + NAD + 2.23e-06 prot_Q6BZU5 → D-arabinono-1,4-lactone + H+ + NADH in the cytoplasm. D-arabinose 1-dehydrogenase (NAD) (No1), encoded by YALI0F30811g.
- D-arabinono-1,4-lactone + oxygen + 1.3291e-05 prot_Q6CG88 → dehydro-D-arabinono-1,4-lactone + hydrogen peroxide in the cytoplasm. D-arabinono-1,4-lactone oxidase (No1), encoded by YALI0A21263g.
- dehydro-D-arabinono-1,4-lactone + hydrogen peroxide + 1.3291e-05 prot_Q6CG88 → D-arabinono-1,4-lactone + oxygen in the cytoplasm. D-arabinono-1,4-lactone oxidase (reversible) (No1), encoded by YALI0A21263g.
- 108.672 prot_pool → prot_Q6BZU8 in the cytoplasm. draw_prot_Q6BZU8, encoded by YALI0F30745g.
- 43.685 prot_pool → prot_Q6BZV1 in the cytoplasm. draw_prot_Q6BZV1, encoded by YALI0F30679g.
- 48.9697 prot_pool → prot_Q6BZW0 in the cytoplasm. draw_prot_Q6BZW0, encoded by YALI0F30481g.
- 36.8791 prot_pool → prot_Q6BZW6 in the cytoplasm. draw_prot_Q6BZW6, encoded by YALI0F30349g.
- 31.8923 prot_pool → prot_Q6BZX6 in the cytoplasm. draw_prot_Q6BZX6, encoded by YALI0F30129g.
- 141.75 prot_pool → prot_Q6BZY1 in the cytoplasm. draw_prot_Q6BZY1, encoded by YALI0F30019g.
- 27.0528 prot_pool → prot_Q6BZY3 in the cytoplasm. draw_prot_Q6BZY3, encoded by YALI0F29975g.
- 83.5053 prot_pool → prot_Q6BZY8 in the cytoplasm. draw_prot_Q6BZY8, encoded by YALI0F29843g.
- 47.2175 prot_pool → prot_Q6BZZ9 in the cytoplasm. draw_prot_Q6BZZ9, encoded by YALI0F29337g.
- 40.014 prot_pool → prot_Q6C009 in the cytoplasm. draw_prot_Q6C009, encoded by YALI0F28765g.
- 194.779 prot_pool → prot_Q6C012 in the cytoplasm. draw_prot_Q6C012, encoded by YALI0F28655g.
- 91.1293 prot_pool → prot_Q6C045 in the cytoplasm. draw_prot_Q6C045, encoded by YALI0F27885g.
- 35.9312 prot_pool → prot_Q6C055 in the cytoplasm. draw_prot_Q6C055, encoded by YALI0F27665g.
- 28.7296 prot_pool → prot_Q6C071 in the cytoplasm. draw_prot_Q6C071, encoded by YALI0F27313g.
- 30.313 prot_pool → prot_Q6C074 in the cytoplasm. draw_prot_Q6C074, encoded by YALI0F27247g.
- 31.489 prot_pool → prot_Q6C090 in the cytoplasm. draw_prot_Q6C090, encoded by YALI0F26785g.
- GMP + H2O + 3.3347e-07 prot_Q6C090 → guanosine + phosphate in the cytoplasm. 5'-nucleotidase (GMP) (No1), encoded by YALI0F26785g.
- H2O + 1-acyl-sn-glycerol 3-phosphate + 3.3347e-07 prot_Q6C090 → phosphate + 1-monoglyceride in the cytoplasm. lysoPA phosphatase, cytoplasm (No1), encoded by YALI0F26785g.
- 36.9462 prot_pool → prot_Q6C097 in the cytoplasm. draw_prot_Q6C097, encoded by YALI0F26609g.
- 54.6519 prot_pool → prot_Q6C098 in the cytoplasm. draw_prot_Q6C098, encoded by YALI0F26587g.
- 25.49 prot_pool → prot_Q6C0A1 in the cytoplasm. draw_prot_Q6C0A1, encoded by YALI0F26521g.
- 58.6508 prot_pool → prot_Q6C0A4 in the cytoplasm. draw_prot_Q6C0A4, encoded by YALI0F26455g.
- 72.6892 prot_pool → prot_Q6C0A5 in the cytoplasm. draw_prot_Q6C0A5, encoded by YALI0F26433g.
- 54.899 prot_pool → prot_Q6C0B4 in the cytoplasm. draw_prot_Q6C0B4, encoded by YALI0F26191g.
- 23.7639 prot_pool → prot_Q6C0B7 in the cytoplasm. draw_prot_Q6C0B7, encoded by YALI0F26125g.
- 58.961 prot_pool → prot_Q6C0C8 in the cytoplasm. draw_prot_Q6C0C8, encoded by YALI0F25817g.
- 38.05 prot_pool → prot_Q6C0D6 in the cytoplasm. draw_prot_Q6C0D6, encoded by YALI0F25641g.
- 35.8331 prot_pool → prot_Q6C0G0 in the cytoplasm. draw_prot_Q6C0G0, encoded by YALI0F25047g.
- 37.25 prot_pool → prot_Q6C0G5 in the cytoplasm. draw_prot_Q6C0G5, encoded by YALI0F24937g.
- 74.0953 prot_pool → prot_Q6C0G7 in the cytoplasm. draw_prot_Q6C0G7, encoded by YALI0F24893g.
- 15.7733 prot_pool → prot_Q6C0H4 in the cytoplasm. draw_prot_Q6C0H4, encoded by YALI0F24673g.
- 16.5505 prot_pool → prot_Q6C0I1 in the cytoplasm. draw_prot_Q6C0I1, encoded by YALI0F24475g.
- 40.9653 prot_pool → prot_Q6C0K3 in the cytoplasm. draw_prot_Q6C0K3, encoded by YALI0F23947g.
- 33.0378 prot_pool → prot_Q6C0K8 in the cytoplasm. draw_prot_Q6C0K8, encoded by YALI0F23837g.
- 45.3438 prot_pool → prot_Q6C0L1 in the cytoplasm. draw_prot_Q6C0L1, encoded by YALI0F23749g.
- 51.1867 prot_pool → prot_Q6C0L2 in the cytoplasm. draw_prot_Q6C0L2, encoded by YALI0F23727g.
- 147.134 prot_pool → prot_Q6C0L8 in the cytoplasm. draw_prot_Q6C0L8, encoded by YALI0F23573g.
- 37.6875 prot_pool → prot_Q6C0M3 in the cytoplasm. draw_prot_Q6C0M3, encoded by YALI0F23463g.
- 49.9693 prot_pool → prot_Q6C0M4 in the cytoplasm. draw_prot_Q6C0M4, encoded by YALI0F23441g.
- 49.6393 prot_pool → prot_Q6C0N2 in the cytoplasm. draw_prot_Q6C0N2, encoded by YALI0F23243g.
- 55.7262 prot_pool → prot_Q6C0N3 in the cytoplasm. draw_prot_Q6C0N3, encoded by YALI0F23221g.
- 43.9584 prot_pool → prot_Q6C0P5 in the cytoplasm. draw_prot_Q6C0P5, encoded by YALI0F22825g.
- 2-oxoglutarate + oxygen + taurine + 4.1459e-06 prot_Q6C0P5 → aminoacetaldehyde + carbon dioxide + H+ + succinate + sulphite in the cytoplasm. taurine dioxygenase (No1), encoded by YALI0F22825g.
- phosphate [mitochondrion] + succinate [cytoplasm] → phosphate [cytoplasm] + succinate [mitochondrion]. succinate transport, encoded by YALI0B03344g. Reaction included due to orthology and bidirectional BLAST with S. cerevisiae gene, added by getModelFromHomology
- fumarate [mitochondrion] + succinate [cytoplasm] → fumarate [cytoplasm] + succinate [mitochondrion]. succinate-fumarate transport, encoded by YALI0E34672g. Reaction included due to orthology and bidirectional BLAST with S. cerevisiae gene, added by getModelFromHomology
- fumarate [cytoplasm] → fumarate [extracellular]. formate transport (reversible), no gene assigned. Modeling reaction required for intercellular transport, gene unknown
- fumarate [extracellular] → fumarate [cytoplasm]. formate transport, no gene assigned. Modeling reaction required for intercellular transport, gene unknown
- succinate [cytoplasm] → succinate [extracellular]. succinate transport (reversible), no gene assigned. Modeling reaction required for intercellular transport, gene unknown
- succinate [extracellular] → succinate [cytoplasm]. succinate transport, no gene assigned. Modeling reaction required for intercellular transport, gene unknown
- sulphite [cytoplasm] → sulphite [extracellular]. sulfite transport, encoded by YALI0E24167g. Reaction included due to orthology with S. cerevisiae gene, added by getModelFromHomology
- 37.6846 prot_pool → prot_Q6C0P7 in the cytoplasm. draw_prot_Q6C0P7, encoded by YALI0F22781g.
- 15.4121 prot_pool → prot_Q6C0Q5 in the cytoplasm. draw_prot_Q6C0Q5, encoded by YALI0F22605g.
- 16.2013 prot_pool → prot_Q6C0Q9 in the cytoplasm. draw_prot_Q6C0Q9, encoded by YALI0F22517g.
- 84.0581 prot_pool → prot_Q6C0W4 in the cytoplasm. draw_prot_Q6C0W4, encoded by YALI0F21197g.
- 39.6553 prot_pool → prot_Q6C0X8 in the cytoplasm. draw_prot_Q6C0X8, encoded by YALI0F20900g.
- 37.5247 prot_pool → prot_Q6C0Y3 in the cytoplasm. draw_prot_Q6C0Y3, encoded by YALI0F20790g.
- 43.5582 prot_pool → prot_Q6C0Y7 in the cytoplasm. draw_prot_Q6C0Y7, encoded by YALI0F20702g.
- 104.113 prot_pool → prot_Q6C0Z3 in the cytoplasm. draw_prot_Q6C0Z3, encoded by YALI0F20570g.
- 37.6457 prot_pool → prot_Q6C0Z6 in the cytoplasm. draw_prot_Q6C0Z6, encoded by YALI0F20504g.
- 25.4916 prot_pool → prot_Q6C104 in the cytoplasm. draw_prot_Q6C104, encoded by YALI0F20328g.
- 24.0022 prot_pool → prot_Q6C105 in the cytoplasm. draw_prot_Q6C105, encoded by YALI0F20306g.
- 117.963 prot_pool → prot_Q6C109 in the cytoplasm. draw_prot_Q6C109, encoded by YALI0F20218g.
- 59.1101 prot_pool → prot_Q6C138 in the cytoplasm. draw_prot_Q6C138, encoded by YALI0F19514g.
- pmet_y000008 [endoplasmic reticulum membrane] + 8.2305e-06 prot_Q6C138 [cytoplasm] → coenzyme A [endoplasmic reticulum membrane] + phosphatidate [endoplasmic reticulum membrane]. 1-acyl-sn-gylcerol-3-phosphate acyltransferase (No2), encoded by YALI0F19514g.
- 43.6073 prot_pool → prot_Q6C140 in the cytoplasm. draw_prot_Q6C140, encoded by YALI0F19470g.
- 16.8568 prot_pool → prot_Q6C141 in the cytoplasm. draw_prot_Q6C141, encoded by YALI0F19448g.
- 30.8424 prot_pool → prot_Q6C158 in the cytoplasm. draw_prot_Q6C158, encoded by YALI0F19052g.
- 36.2026 prot_pool → prot_Q6C177 in the cytoplasm. draw_prot_Q6C177, encoded by YALI0F18590g.
- 78.7744 prot_pool → prot_Q6C181 in the cytoplasm. draw_prot_Q6C181, encoded by YALI0F18502g.
- 49.9049 prot_pool → prot_Q6C1A9 in the cytoplasm. draw_prot_Q6C1A9, encoded by YALI0F17820g.
- 49.0075 prot_pool → prot_Q6C1B7 in the cytoplasm. draw_prot_Q6C1B7, encoded by YALI0F17644g.
- 33.6559 prot_pool → prot_Q6C1E0 in the cytoplasm. draw_prot_Q6C1E0, encoded by YALI0F17138g.
- 47.3057 prot_pool → prot_Q6C1F3 in the cytoplasm. draw_prot_Q6C1F3, encoded by YALI0F16819g.
- 61.7666 prot_pool → prot_Q6C1F6 in the cytoplasm. draw_prot_Q6C1F6, encoded by YALI0F16709g.
- 66.8241 prot_pool → prot_Q6C1H2 in the cytoplasm. draw_prot_Q6C1H2, encoded by YALI0F16291g.
- 39.6223 prot_pool → prot_Q6C1H5 in the cytoplasm. draw_prot_Q6C1H5, encoded by YALI0F16181g.
- 40.1715 prot_pool → prot_Q6C1I4 in the cytoplasm. draw_prot_Q6C1I4, encoded by YALI0F15983g.
- 25.4385 prot_pool → prot_Q6C1K0 in the cytoplasm. draw_prot_Q6C1K0, encoded by YALI0F15631g.
- 35.7185 prot_pool → prot_Q6C1K2 in the cytoplasm. draw_prot_Q6C1K2, encoded by YALI0F15587g.
- 60.5461 prot_pool → prot_Q6C1K9 in the cytoplasm. draw_prot_Q6C1K9, encoded by YALI0F15345g.
- 115.064 prot_pool → prot_Q6C1R8 in the cytoplasm. draw_prot_Q6C1R8, encoded by YALI0F14025g.
- 40.5258 prot_pool → prot_Q6C1S2 in the cytoplasm. draw_prot_Q6C1S2, encoded by YALI0F13937g.
- 32.1399 prot_pool → prot_Q6C1T4 in the cytoplasm. draw_prot_Q6C1T4, encoded by YALI0F13541g.
- 38.1916 prot_pool → prot_Q6C1T8 in the cytoplasm. draw_prot_Q6C1T8, encoded by YALI0F13453g.
- 42.132 prot_pool → prot_Q6C1X0 in the cytoplasm. draw_prot_Q6C1X0, encoded by YALI0F12749g.
- ceramide-1 (C24) [endoplasmic reticulum] + H+ [endoplasmic reticulum] + NADPH [endoplasmic reticulum] + oxygen [endoplasmic reticulum] + 3.0068e-07 prot_Q6C1X0 [cytoplasm] → ceramide-2' (C24) [endoplasmic reticulum] + H2O [endoplasmic reticulum] + NADP(+) [endoplasmic reticulum]. ceramide-1 hydroxylase (24C) (No1), encoded by YALI0F12749g.
- ceramide-2' (C24) [endoplasmic reticulum] → ceramide-2' (C24) [Golgi]. ceramide-2' (sphinganine:n-C24:0OH) transport, no gene assigned. Modeling reaction required for intercellular transport, gene unknown
- ceramide-2' (C24) [Golgi] → ceramide-2' (C24) [endoplasmic reticulum]. ceramide-2' (sphinganine:n-C24:0OH) transport (reversible), no gene assigned. Modeling reaction required for intercellular transport, gene unknown
- NADP(+) [endoplasmic reticulum] → NADP(+) [cytoplasm]. NADP(+) transport (reversible), no gene assigned. Modeling reaction required for intercellular transport, gene unknown
- NADP(+) [cytoplasm] → NADP(+) [endoplasmic reticulum]. NADP(+) transport, no gene assigned. Modeling reaction required for intercellular transport, gene unknown
- NADP(+) [cytoplasm] → NADP(+) [endoplasmic reticulum membrane]. NADP(+) transport, cytoplasm-ER membrane, no gene assigned. Modeling reaction required for intercellular transport, gene unknown
- NADP(+) [endoplasmic reticulum membrane] → NADP(+) [cytoplasm]. NADP(+) transport, cytoplasm-ER membrane (reversible), no gene assigned. Modeling reaction required for intercellular transport, gene unknown
- NADP(+) [cytoplasm] → NADP(+) [lipid particle]. NADP(+) transport, cytoplasm-lipid particle, no gene assigned. Modeling reaction required for intercellular transport, gene unknown
- NADP(+) [lipid particle] → NADP(+) [cytoplasm]. NADP(+) transport, cytoplasm-lipid particle (reversible), no gene assigned. Modeling reaction required for intercellular transport, gene unknown
- D-arabinose + NADP(+) → pmet_y000321 in the cytoplasm. D-arabinose 1-dehydrogenase (NADP) (arm), encoded by YALI0A15906g or YALI0B07117g or YALI0B21780g or YALI0C09119g or YALI0C13508g or YALI0D04092g or YALI0E18348g or YALI0F06974g.
- 1.8624e-05 prot_Q6CGV3 + pmet_y000321 → D-arabinono-1,4-lactone + H+ + NADPH in the cytoplasm. D-arabinose 1-dehydrogenase (NADP) (No1), encoded by YALI0A15906g.
- 1.8624e-05 prot_Q6CFG7 + pmet_y000321 → D-arabinono-1,4-lactone + H+ + NADPH in the cytoplasm. D-arabinose 1-dehydrogenase (NADP) (No2), encoded by YALI0B07117g.
- 1.8624e-05 prot_Q6CDR7 + pmet_y000321 → D-arabinono-1,4-lactone + H+ + NADPH in the cytoplasm. D-arabinose 1-dehydrogenase (NADP) (No3), encoded by YALI0B21780g.
- 1.8624e-05 prot_Q6CCI5 + pmet_y000321 → D-arabinono-1,4-lactone + H+ + NADPH in the cytoplasm. D-arabinose 1-dehydrogenase (NADP) (No4), encoded by YALI0C09119g.
- 1.8624e-05 prot_Q6CC16 + pmet_y000321 → D-arabinono-1,4-lactone + H+ + NADPH in the cytoplasm. D-arabinose 1-dehydrogenase (NADP) (No5), encoded by YALI0C13508g.
- 1.8624e-05 prot_Q6CAC3 + pmet_y000321 → D-arabinono-1,4-lactone + H+ + NADPH in the cytoplasm. D-arabinose 1-dehydrogenase (NADP) (No6), encoded by YALI0D04092g.
- 1.8624e-05 prot_Q6C5G1 + pmet_y000321 → D-arabinono-1,4-lactone + H+ + NADPH in the cytoplasm. D-arabinose 1-dehydrogenase (NADP) (No7), encoded by YALI0E18348g.
- 1.8624e-05 prot_Q6C2L0 + pmet_y000321 → D-arabinono-1,4-lactone + H+ + NADPH in the cytoplasm. D-arabinose 1-dehydrogenase (NADP) (No8), encoded by YALI0F06974g.
- ceramide-1 (C26) [endoplasmic reticulum] + H+ [endoplasmic reticulum] + NADPH [endoplasmic reticulum] + oxygen [endoplasmic reticulum] + 3.0068e-07 prot_Q6C1X0 [cytoplasm] → ceramide-2' (C26) [endoplasmic reticulum] + H2O [endoplasmic reticulum] + NADP(+) [endoplasmic reticulum]. ceramide-1 hydroxylase (26C) (No1), encoded by YALI0F12749g.
- ceramide-2' (C26) [endoplasmic reticulum] → ceramide-2' (C26) [Golgi]. ceramide-2' (sphinganine:n-C26:0OH) transport, no gene assigned. Modeling reaction required for intercellular transport, gene unknown
- ceramide-2' (C26) [Golgi] → ceramide-2' (C26) [endoplasmic reticulum]. ceramide-2' (sphinganine:n-C26:0OH) transport (reversible), no gene assigned. Modeling reaction required for intercellular transport, gene unknown
- ceramide-2 (C24) [endoplasmic reticulum] + H+ [endoplasmic reticulum] + NADPH [endoplasmic reticulum] + oxygen [endoplasmic reticulum] + 3.0068e-07 prot_Q6C1X0 [cytoplasm] → ceramide-3 (C24) [endoplasmic reticulum] + H2O [endoplasmic reticulum] + NADP(+) [endoplasmic reticulum]. ceramide-3 synthase (24C) (No1), encoded by YALI0F12749g.
- ceramide-3 (C24) [endoplasmic reticulum] → ceramide-3 (C24) [Golgi]. ceramide-3 (Phytosphingosine:n-C24:0OH) transport, no gene assigned. Modeling reaction required for intercellular transport, gene unknown
- ceramide-3 (C24) [Golgi] → ceramide-3 (C24) [endoplasmic reticulum]. ceramide-3 (Phytosphingosine:n-C24:0OH) transport (reversible), no gene assigned. Modeling reaction required for intercellular transport, gene unknown
- ceramide-3 (C24) [endoplasmic reticulum] + H+ [endoplasmic reticulum] + NADPH [endoplasmic reticulum] + oxygen [endoplasmic reticulum] + 3.0068e-07 prot_Q6C1X0 [cytoplasm] → ceramide-4 (C24) [endoplasmic reticulum] + H2O [endoplasmic reticulum] + NADP(+) [endoplasmic reticulum]. ceramide-4 synthase (24C) (No1), encoded by YALI0F12749g.
- ceramide-4 (C24) [endoplasmic reticulum] → ceramide-4 (C24) [Golgi]. ceramide transport (reversible), no gene assigned. Modeling reaction required for intercellular transport, gene unknown
- ceramide-4 (C24) [Golgi] → ceramide-4 (C24) [endoplasmic reticulum]. ceramide transport, no gene assigned. Modeling reaction required for intercellular transport, gene unknown
- ceramide-2 (C26) [endoplasmic reticulum] + H+ [endoplasmic reticulum] + NADPH [endoplasmic reticulum] + oxygen [endoplasmic reticulum] + 3.0068e-07 prot_Q6C1X0 [cytoplasm] → ceramide-3 (C26) [endoplasmic reticulum] + H2O [endoplasmic reticulum] + NADP(+) [endoplasmic reticulum]. ceramide-3 synthase (26C) (No1), encoded by YALI0F12749g.
- ceramide-3 (C26) [endoplasmic reticulum] → ceramide-3 (C26) [Golgi]. ceramide-3 (Phytosphingosine:n-C26:0OH) transport, no gene assigned. Modeling reaction required for intercellular transport, gene unknown
- ceramide-3 (C26) [Golgi] → ceramide-3 (C26) [endoplasmic reticulum]. ceramide-3 (Phytosphingosine:n-C26:0OH) transport (reversible), no gene assigned. Modeling reaction required for intercellular transport, gene unknown
- ceramide-3 (C26) [endoplasmic reticulum] + H+ [endoplasmic reticulum] + NADPH [endoplasmic reticulum] + oxygen [endoplasmic reticulum] + 3.0068e-07 prot_Q6C1X0 [cytoplasm] → ceramide-4 (C26) [endoplasmic reticulum] + H2O [endoplasmic reticulum] + NADP(+) [endoplasmic reticulum]. ceramide-4 synthase (26C) (No1), encoded by YALI0F12749g.
- ceramide-4 (C26) [endoplasmic reticulum] → ceramide-4 (C26) [Golgi]. ceramide transport (reversible), no gene assigned. Modeling reaction required for intercellular transport, gene unknown
- ceramide-4 (C26) [Golgi] → ceramide-4 (C26) [endoplasmic reticulum]. ceramide transport, no gene assigned. Modeling reaction required for intercellular transport, gene unknown
- 167.464 prot_pool → prot_Q6C1X5 in the cytoplasm. draw_prot_Q6C1X5, encoded by YALI0F12639g.
- 68.456 prot_pool → prot_Q6C1Z1 in the cytoplasm. draw_prot_Q6C1Z1, encoded by YALI0F12199g.
- 24.0993 prot_pool → prot_Q6C203 in the cytoplasm. draw_prot_Q6C203, encoded by YALI0F11935g.
- 49.0267 prot_pool → prot_Q6C211 in the cytoplasm. draw_prot_Q6C211, encoded by YALI0F11759g.
- 40.7223 prot_pool → prot_Q6C216 in the cytoplasm. draw_prot_Q6C216, encoded by YALI0F11649g.
- 35.2903 prot_pool → prot_Q6C219 in the cytoplasm. draw_prot_Q6C219, encoded by YALI0F11583g.
- 35.4697 prot_pool → prot_Q6C231 in the cytoplasm. draw_prot_Q6C231, encoded by YALI0F11297g.
- 86.1454 prot_pool → prot_Q6C234 in the cytoplasm. draw_prot_Q6C234, encoded by YALI0F11231g.
- 59.1226 prot_pool → prot_Q6C246 in the cytoplasm. draw_prot_Q6C246, encoded by YALI0F10923g.
- 91.0952 prot_pool → prot_Q6C282 in the cytoplasm. draw_prot_Q6C282, encoded by YALI0F10010g.
- 56.4738 prot_pool → prot_Q6C284 in the cytoplasm. draw_prot_Q6C284, encoded by YALI0F09966g.
- 26.8219 prot_pool → prot_Q6C296 in the cytoplasm. draw_prot_Q6C296, encoded by YALI0F09625g.
- 40.4056 prot_pool → prot_Q6C297 in the cytoplasm. draw_prot_Q6C297, encoded by YALI0F09603g.
- 93.5149 prot_pool → prot_Q6C299 in the cytoplasm. draw_prot_Q6C299, encoded by YALI0F09559g.
- 26.8693 prot_pool → prot_Q6C2A4 in the cytoplasm. draw_prot_Q6C2A4, encoded by YALI0F09449g.
- 20.2549 prot_pool → prot_Q6C2A7 in the cytoplasm. draw_prot_Q6C2A7, encoded by YALI0F09405g.
- 23.7951 prot_pool → prot_Q6C2B0 in the cytoplasm. draw_prot_Q6C2B0, encoded by YALI0F09339g.
- ATP + CMP + 6.7751e-07 prot_Q6C2B0 → ADP + CDP in the cytoplasm. cytidylate kinase (CMP) (No1), encoded by YALI0F09339g.
- CDP [cytoplasm] → CDP [nucleus]. CDP transport, no gene assigned. Modeling reaction required for intercellular transport, gene unknown
- CDP [nucleus] → CDP [cytoplasm]. CDP transport (reversible), no gene assigned. Modeling reaction required for intercellular transport, gene unknown
- CDP [cytoplasm] → CDP [endoplasmic reticulum membrane]. CDP transport, cytoplasm-ER membrane, no gene assigned. Modeling reaction required for intercellular transport, gene unknown
- CDP [endoplasmic reticulum membrane] → CDP [cytoplasm]. CDP transport, cytoplasm-ER membrane (reversible), no gene assigned. Modeling reaction required for intercellular transport, gene unknown
- ATP + dCMP + 3.0864e-06 prot_Q6C2B0 → ADP + dCDP in the cytoplasm. cytidylate kinase (dCMP) (No1), encoded by YALI0F09339g.
- dCDP [cytoplasm] → dCDP [nucleus]. dCDP transport, no gene assigned. Modeling reaction required for intercellular transport, gene unknown
- dCDP [nucleus] → dCDP [cytoplasm]. dCDP transport (reversible), no gene assigned. Modeling reaction required for intercellular transport, gene unknown
- ADP + dCDP + 6.7751e-07 prot_Q6C2B0 → ATP + dCMP in the cytoplasm. cytidylate kinase (dCMP) (reversible) (No1), encoded by YALI0F09339g.
- 60.4131 prot_pool → prot_Q6C2B3 in the cytoplasm. draw_prot_Q6C2B3, encoded by YALI0F09273g.
- 35.1033 prot_pool → prot_Q6C2B4 in the cytoplasm. draw_prot_Q6C2B4, encoded by YALI0F09251g.
- 17.1614 prot_pool → prot_Q6C2B5 in the cytoplasm. draw_prot_Q6C2B5, encoded by YALI0F09229g.
- 37.9646 prot_pool → prot_Q6C2C1 in the cytoplasm. draw_prot_Q6C2C1, encoded by YALI0F09097g.
- 40.0356 prot_pool → prot_Q6C2D8 in the cytoplasm. draw_prot_Q6C2D8, encoded by YALI0F08723g.
- 42.7024 prot_pool → prot_Q6C2D9 in the cytoplasm. draw_prot_Q6C2D9, encoded by YALI0F08701g.
- 44.2295 prot_pool → prot_Q6C2E3 in the cytoplasm. draw_prot_Q6C2E3, encoded by YALI0F08613g.
- 61.0208 prot_pool → prot_Q6C2F2 in the cytoplasm. draw_prot_Q6C2F2, encoded by YALI0F08415g.
- 46.5703 prot_pool → prot_Q6C2F8 in the cytoplasm. draw_prot_Q6C2F8, encoded by YALI0F08283g.
- 34.8133 prot_pool → prot_Q6C2F9 in the cytoplasm. draw_prot_Q6C2F9, encoded by YALI0F08217g.
- 28.2227 prot_pool → prot_Q6C2G0 in the cytoplasm. draw_prot_Q6C2G0, encoded by YALI0F08195g.
- hydrogen peroxide [mitochondrion] + TRX1 [mitochondrion] + 2.9026e-07 prot_Q6C2G0 [cytoplasm] + 2.9026e-07 prot_Q6C399 [cytoplasm] → 2 H2O [mitochondrion] + TRX1 disulphide [mitochondrion]. hydrogen peroxide reductase (thioredoxin) (No1), encoded by YALI0F08195g and YALI0F01496g.
- 19.9355 prot_pool → prot_Q6C2H6 in the cytoplasm. draw_prot_Q6C2H6, encoded by YALI0F07821g.
- 61.9421 prot_pool → prot_Q6C2I1 in the cytoplasm. draw_prot_Q6C2I1, encoded by YALI0F07711g.
- 36.3868 prot_pool → prot_Q6C2L0 in the cytoplasm. draw_prot_Q6C2L0, encoded by YALI0F06974g.
- 40.4536 prot_pool → prot_Q6C2L5 in the cytoplasm. draw_prot_Q6C2L5, encoded by YALI0F06820g.
- 22.6683 prot_pool → prot_Q6C2M0 in the cytoplasm. draw_prot_Q6C2M0, encoded by YALI0F06710g.
- 63.9685 prot_pool → prot_Q6C2M6 in the cytoplasm. draw_prot_Q6C2M6, encoded by YALI0F06578g.
- 41.696 prot_pool → prot_Q6C2N1 in the cytoplasm. draw_prot_Q6C2N1, encoded by YALI0F06468g.
- 49.9419 prot_pool → prot_Q6C2N3 in the cytoplasm. draw_prot_Q6C2N3, encoded by YALI0F06424g.
- 72.3683 prot_pool → prot_Q6C2Q5 in the cytoplasm. draw_prot_Q6C2Q5, encoded by YALI0F05962g.
- 41.7275 prot_pool → prot_Q6C2Q9 in the cytoplasm. draw_prot_Q6C2Q9, encoded by YALI0F05874g.
- 42.3954 prot_pool → prot_Q6C2S1 in the cytoplasm. draw_prot_Q6C2S1, encoded by YALI0F05632g.
- 43.9314 prot_pool → prot_Q6C2S2 in the cytoplasm. draw_prot_Q6C2S2, encoded by YALI0F05610g.
- 26.8093 prot_pool → prot_Q6C2T9 in the cytoplasm. draw_prot_Q6C2T9, encoded by YALI0F05214g.
- 29.0977 prot_pool → prot_Q6C2U0 in the cytoplasm. draw_prot_Q6C2U0, encoded by YALI0F05192g.
- 43.1357 prot_pool → prot_Q6C2U7 in the cytoplasm. draw_prot_Q6C2U7, encoded by YALI0F05038g.
- 11.6368 prot_pool → prot_Q6C2V6 in the cytoplasm. draw_prot_Q6C2V6, encoded by YALI0F04774g.
- 56.0758 prot_pool → prot_Q6C2W9 in the cytoplasm. draw_prot_Q6C2W9, encoded by YALI0F04444g.
- 84.8135 prot_pool → prot_Q6C2X2 in the cytoplasm. draw_prot_Q6C2X2, encoded by YALI0F04378g.
- 101.93 prot_pool → prot_Q6C2Y0 in the cytoplasm. draw_prot_Q6C2Y0, encoded by YALI0F04169g.
- 46.3645 prot_pool → prot_Q6C2Y4 in the cytoplasm. draw_prot_Q6C2Y4, encoded by YALI0F04095g.
- 30.3753 prot_pool → prot_Q6C2Y8 in the cytoplasm. draw_prot_Q6C2Y8, encoded by YALI0F04015g.
- 35.8643 prot_pool → prot_Q6C307 in the cytoplasm. draw_prot_Q6C307, encoded by YALI0F03597g.
- 58.078 prot_pool → prot_Q6C326 in the cytoplasm. draw_prot_Q6C326, encoded by YALI0F03179g.
- 32.3365 prot_pool → prot_Q6C338 in the cytoplasm. draw_prot_Q6C338, encoded by YALI0F02893g.
- 43.9897 prot_pool → prot_Q6C340 in the cytoplasm. draw_prot_Q6C340, encoded by YALI0F02849g.
- 52.0852 prot_pool → prot_Q6C350 in the cytoplasm. draw_prot_Q6C350, encoded by YALI0F02629g.
- 57.7363 prot_pool → prot_Q6C354 in the cytoplasm. draw_prot_Q6C354, encoded by YALI0F02497g.